Organism: Trametes pubescens. Proteins placed by automatic annotation (unreviewed entries).

Sub-pathway: XMP from IMP
Step 1 of 1: IMP dehydrogenase (EC 1.1.1.205). Genes: TRAPUB_5836 (A0A1M2V7L6)
  IMP + NAD(+) + H2O = XMP + NADH + H(+) [RHEA:11708]

Pathway: XMP biosynthesis via de novo pathway (purine metabolism) in Trametes pubescens.
